IAA biosynthesis II

Organism: Oryza meridionalis
Source: Plant Reactome R-OME-1119580; GO: indoleacetic acid conjugate metabolic process (GO:0033473)

Inferred computationally, by protein orthology, from the curated rice pathway; names of forms and residue numbers follow that pathway's proteins.

Part of: Hormone signaling, transport, and metabolism

Steps (the source gives no order):

Step 1. indole-3-acetyl-ala+H2O->indole-3-acetate+L-alanine
Equation: indole-3-acetyl-ala + H2O -> IAA + L-Ala
Compartment: cytosol
Enzyme or catalyst: IAA-amino acid hydrolase, hydrolase activity, acting on carbon-nitrogen (but not peptide) bonds, in linear amides (EC 3.5.1)
Where:
  indole-3-acetyl-ala = N-(indole-3-acetyl)-L-alanine
  IAA = indole-3-acetic acid
  L-Ala = L-alanine zwitterion
  IAA-amino acid hydrolase = any of OMERI01G18120, OMERI03G36990, OMERI06G25720, OMERI07G07310

Step 2. indole-3-acetyl-leu+H2O->indole-3-acetate+L-leucine
Equation: indole-3-acetyl-leu + H2O -> L-Leu + IAA
Compartment: cytosol
Where:
  indole-3-acetyl-leu = N-(indole-3-acetyl)-L-leucine
  L-Leu = L-leucine zwitterion

Members (4): OMERI01G18120, OMERI03G36990, OMERI06G25720, OMERI07G07310